Lipid metabolism > lipid degradation > phospholipase activities > phospholipase A2 activities > phospholipase A2 (pPLA2-I)
Elaeis guineensis, MapMan bin assignment (PLAZA 5.0)

Identifier: 5.7.2.2.2
Parent bin: Lipid metabolism > lipid degradation > phospholipase activities > phospholipase A2 activities

Genes assigned to this bin (1):
- p5.00_sc00313_p0010
